Organism: Psychrobacter piscatorii. Proteins placed by automatic annotation (unreviewed entries).

Sub-pathway: AMP from ADP
Step 1 of 1: adenylate kinase (EC 2.7.4.3). Genes: adk (AS194_03430, A0A0T6DN82)
  AMP + ATP = 2 ADP [RHEA:12973]

Pathway: AMP biosynthesis via salvage pathway (purine metabolism) in Psychrobacter piscatorii.
